Taurine biosynthesis in Pteropus vampyrus

Class: Organosulfur biosynthesis. Proteins placed by automatic annotation (unreviewed entries).

Sub-pathway: hypotaurine from L-cysteine
Step 1 of 2: cysteine dioxygenase (EC 1.13.11.20). Genes: CDO1 (A0A6P3QDH2)
  L-cysteine + O2 = 3-sulfino-L-alanine + H(+) [RHEA:20441]
